Steroid biosynthesis in Saccharomyces eubayanus
Subsystem of Saccharomyces_eubayanus (Yeast-Species-GEMs, models), a genome-scale metabolic model of Saccharomyces eubayanus. It holds 115 reactions and 26 genes.

1. acyl-CoA:sterol acyltransferase (oleoyl-CoA:episterol), ER membrane (r_0126), EC 2.3.1.26
   oleoyl-CoA + episterol <=> CoA + episteryl oleate  (endoplasmic reticulum membrane)
   Genes: A0A0L8RCT6_SACEU or A0A0L8RME6_SACEU

2. acyl-CoA:sterol acyltransferase (oleoyl-CoA:ergosterol), ER membrane (r_0127), EC 2.3.1.26
   oleoyl-CoA + ergosterol <=> CoA + ergosteryl oleate  (endoplasmic reticulum membrane)
   Genes: A0A0L8RCT6_SACEU or A0A0L8RME6_SACEU

3. acyl-CoA:sterol acyltransferase (oleoyl-CoA:fecosterol), ER membrane (r_0128), EC 2.3.1.26
   oleoyl-CoA + fecosterol <=> CoA + fecosteryl oleate  (endoplasmic reticulum membrane)
   Genes: A0A0L8RCT6_SACEU or A0A0L8RME6_SACEU

4. acyl-CoA:sterol acyltransferase (oleoyl-CoA:lanosterol), ER membrane (r_0129), EC 2.3.1.26
   oleoyl-CoA + lanosterol <=> CoA + lanosteryl oleate  (endoplasmic reticulum membrane)
   Genes: A0A0L8RCT6_SACEU or A0A0L8RME6_SACEU

5. acyl-CoA:sterol acyltransferase (oleoyl-CoA:zymosterol), ER membrane (r_0130), EC 2.3.1.26
   oleoyl-CoA + zymosterol <=> CoA + zymosteryl oleate  (endoplasmic reticulum membrane)
   Genes: A0A0L8RCT6_SACEU or A0A0L8RME6_SACEU

6. acyl-CoA:sterol acyltransferase (palmitoleoyl-CoA:episterol), ER membrane (r_0131), EC 2.3.1.26
   palmitoleoyl-CoA(4-) + episterol <=> CoA + episteryl palmitoleate  (endoplasmic reticulum membrane)
   Genes: A0A0L8RCT6_SACEU or A0A0L8RME6_SACEU

7. acyl-CoA:sterol acyltransferase (palmitoleoyl-CoA:ergosterol), ER membrane (r_0132), EC 2.3.1.26
   palmitoleoyl-CoA(4-) + ergosterol <=> CoA + ergosteryl palmitoleate  (endoplasmic reticulum membrane)
   Genes: A0A0L8RCT6_SACEU or A0A0L8RME6_SACEU

8. acyl-CoA:sterol acyltransferase (palmitoleoyl-CoA:fecosterol), ER membrane (r_0133), EC 2.3.1.26
   palmitoleoyl-CoA(4-) + fecosterol <=> CoA + fecosteryl palmitoleate  (endoplasmic reticulum membrane)
   Genes: A0A0L8RCT6_SACEU or A0A0L8RME6_SACEU

9. acyl-CoA:sterol acyltransferase (palmitoleoyl-CoA:lanosterol), ER membrane (r_0134), EC 2.3.1.26
   palmitoleoyl-CoA(4-) + lanosterol <=> CoA + lanosteryl palmitoleate  (endoplasmic reticulum membrane)
   Genes: A0A0L8RCT6_SACEU or A0A0L8RME6_SACEU

10. acyl-CoA:sterol acyltransferase (palmitoleoyl-CoA:zymosterol), ER membrane (r_0135), EC 2.3.1.26
   palmitoleoyl-CoA(4-) + zymosterol <=> CoA + zymosteryl palmitoleate  (endoplasmic reticulum membrane)
   Genes: A0A0L8RCT6_SACEU or A0A0L8RME6_SACEU

11. C-s24 sterol reductase (r_0244), EC 1.3.1.71
   ergosta-5,7,22,24(28)-tetraen-3beta-ol + H+ + NADPH => ergosterol + NADP(+)  (endoplasmic reticulum)
   Genes: A0A0L8RJ03_SACEU

12. lanosterol synthase (r_0698), EC 5.4.99.7
   (S)-2,3-epoxysqualene => lanosterol  (cytoplasm)
   Genes: A0A0L8RJ09_SACEU

13. cytochrome P450 lanosterol 14-alpha-demethylase (NADP) (r_0317), EC 1.14.13.70, 1.6.2.4
   2 H+ + lanosterol + 3 NADPH + 3 oxygen => 4,4-dimethyl-5alpha-cholesta-8,14,24-trien-3beta-ol + formate + 4 H2O + 3 NADP(+)  (cytoplasm)
   Genes: A0A0L8RBD7_SACEU and A0A0L8RI31_SACEU

14. C-14 sterol reductase (r_0231), EC 1.3.1.70
   4,4-dimethyl-5alpha-cholesta-8,14,24-trien-3beta-ol + H+ + NADPH => 14-demethyllanosterol + NADP(+)  (cytoplasm)
   Genes: A0A0L8RBT3_SACEU

15. C-4 sterol methyl oxidase (4,4-dimethylzymosterol) (r_0241), EC 1.14.13.72
   14-demethyllanosterol + 3 H+ + 3 NADPH + 3 oxygen => 4beta-methylzymosterol-4alpha-carboxylic acid + 4 H2O + 3 NADP(+)  (cytoplasm)
   Genes: A0A0L8RJD9_SACEU

16. C-3 sterol dehydrogenase (4-methylzymosterol) (r_0235), EC 1.1.1.170
   4beta-methylzymosterol-4alpha-carboxylic acid + NAD => 3-dehydro-4-methylzymosterol + CO2 + H+ + NADH  (cytoplasm)
   Genes: A0A0L8RJ83_SACEU

17. C-3 sterol keto reductase (4-methylzymosterol) (r_0236), EC 1.1.1.270
   3-dehydro-4-methylzymosterol + H+ + NADPH => 4alpha-methylzymosterol + NADP(+)  (cytoplasm)
   Genes: A0A0L8RF24_SACEU

18. C-4 methyl sterol oxidase (r_0238), EC 1.14.13.72
   4alpha-methylzymosterol + H+ + NADPH + oxygen => H2O + NADP(+) + zymosterol intermediate 1a  (cytoplasm)
   Genes: A0A0L8RJD9_SACEU

19. C-3 sterol dehydrogenase (r_0234), EC 1.1.1.170
   NADP(+) + zymosterol intermediate 1c => CO2 + H+ + NADPH + zymosterol intermediate 2  (cytoplasm)
   Genes: A0A0L8RJ83_SACEU

20. C-3 sterol keto reductase (zymosterol) (r_0237), EC 1.1.1.270
   H+ + NADPH + zymosterol intermediate 2 => NADP(+) + zymosterol  (cytoplasm)
   Genes: A0A0L8RF24_SACEU

21. S-adenosyl-methionine delta-24-sterol-c-methyltransferase (r_0986), EC 2.1.1.41
   S-adenosyl-L-methionine + zymosterol => fecosterol + H+ + S-adenosyl-L-homocysteine  (cytoplasm)
   Genes: A0A0L8RD23_SACEU

22. C-8 sterol isomerase (r_0243), EC 5.-.-.-
   fecosterol => episterol  (cytoplasm)
   Genes: A0A0L8RDT4_SACEU

23. C-5 sterol desaturase (r_0242), EC 1.14.19.20
   episterol + H+ + NADPH + oxygen => ergosta-5,7,24(28)-trien-3beta-ol + 2 H2O + NADP(+)  (cytoplasm)
   Genes: A0A0L8RE99_SACEU

24. C-22 sterol desaturase (NADP) (r_0233), EC 1.14.19.41
   ergosta-5,7,24(28)-trien-3beta-ol + H+ + NADPH + oxygen => ergosta-5,7,22,24(28)-tetraen-3beta-ol + 2 H2O + NADP(+)  (cytoplasm)
   Genes: A0A0L8RD29_SACEU

25. C-4 methyl sterol oxidase (r_0239), EC 1.14.13.72
   H+ + NADPH + oxygen + zymosterol intermediate 1a => 2 H2O + NADP(+) + zymosterol intermediate 1b  (cytoplasm)
   Genes: A0A0L8RJD9_SACEU

26. C-4 methyl sterol oxidase (r_0240), EC 1.14.13.72
   H+ + NADPH + oxygen + zymosterol intermediate 1b => H2O + NADP(+) + zymosterol intermediate 1c  (cytoplasm)
   Genes: A0A0L8RJD9_SACEU

27. squalene epoxidase (NAD) (r_1010), EC 1.14.14.17
   H+ + NADH + oxygen + squalene => (S)-2,3-epoxysqualene + H2O + NAD  (endoplasmic reticulum)
   Genes: A0A0L8RJN1_SACEU

28. squalene epoxidase (NADP) (r_1011), EC 1.14.14.17
   H+ + NADPH + oxygen + squalene => (S)-2,3-epoxysqualene + H2O + NADP(+)  (endoplasmic reticulum)
   Genes: A0A0L8RJN1_SACEU

29. squalene synthase (r_1012), EC 2.5.1.21
   2 farnesyl diphosphate + H+ + NADPH => 2 diphosphate + NADP(+) + squalene  (cytoplasm)
   Genes: A0A0L8RIH7_SACEU

30. 1-acyl-sn-glycerol-3-phosphate acyltransferase (1-16:0, 2-18:1), lipid particle (r_2340), EC 2.3.1.51, 3.1.1.3
   oleoyl-CoA + 1-acyl-sn-glycerol 3-phosphate (16:0) => CoA + phosphatidate (1-16:0, 2-18:1)  (lipid particle)
   Genes: Saccharomyces_eubayanus@Seq_261 or A0A0L8RG41_SACEU or A0A0L8RLC1_SACEU

31. 1-acyl-sn-glycerol-3-phosphate acyltransferase (1-16:1, 2-18:1), lipid particle (r_2341), EC 2.3.1.51, 3.1.1.3
   oleoyl-CoA + 1-acyl-sn-glycerol 3-phosphate (16:1) => CoA + phosphatidate (1-16:1, 2-18:1)  (lipid particle)
   Genes: Saccharomyces_eubayanus@Seq_261 or A0A0L8RG41_SACEU or A0A0L8RLC1_SACEU

32. 1-acyl-sn-glycerol-3-phosphate acyltransferase (1-18:0, 2-18:1), lipid particle (r_2342), EC 2.3.1.51, 3.1.1.3
   oleoyl-CoA + 1-acyl-sn-glycerol 3-phosphate (18:0) => CoA + phosphatidate (1-18:0, 2-18:1)  (lipid particle)
   Genes: Saccharomyces_eubayanus@Seq_261 or A0A0L8RG41_SACEU or A0A0L8RLC1_SACEU

33. 1-acyl-sn-glycerol-3-phosphate acyltransferase (1-18:1, 2-18:1), lipid particle (r_2343), EC 2.3.1.51, 3.1.1.3
   oleoyl-CoA + 1-acyl-sn-glycerol 3-phosphate (18:1) => CoA + phosphatidate (1-18:1, 2-18:1)  (lipid particle)
   Genes: Saccharomyces_eubayanus@Seq_261 or A0A0L8RG41_SACEU or A0A0L8RLC1_SACEU

34. diacylglycerol acyltransferase (1-16:0, 2-16:1, 3-16:0), ER membrane (r_2368), EC 2.3.1.20, 2.3.1.22, 2.3.1.26
   palmitoyl-CoA + diglyceride (1-16:0, 2-16:1) => CoA + triglyceride (1-16:0, 2-16:1, 3-16:0)  (endoplasmic reticulum membrane)
   Genes: A0A0L8RCT6_SACEU or A0A0L8RME6_SACEU or A0A0L8RBC1_SACEU

35. diacylglycerol acyltransferase (1-16:0, 2-18:1, 3-16:0), ER membrane (r_2369), EC 2.3.1.20, 2.3.1.22, 2.3.1.26
   palmitoyl-CoA + diglyceride (1-16:0, 2-18:1) => CoA + triglyceride (1-16:0, 2-18:1, 3-16:0)  (endoplasmic reticulum membrane)
   Genes: A0A0L8RCT6_SACEU or A0A0L8RME6_SACEU or A0A0L8RBC1_SACEU

36. diacylglycerol acyltransferase (1-16:1, 2-16:1, 3-16:0), ER membrane (r_2370), EC 2.3.1.20, 2.3.1.22, 2.3.1.26
   palmitoyl-CoA + diglyceride (1-16:1, 2-16:1) => CoA + triglyceride (1-16:1, 2-16:1, 3-16:0)  (endoplasmic reticulum membrane)
   Genes: A0A0L8RCT6_SACEU or A0A0L8RME6_SACEU or A0A0L8RBC1_SACEU

37. diacylglycerol acyltransferase (1-16:1, 2-18:1, 3-16:0), ER membrane (r_2371), EC 2.3.1.20, 2.3.1.22, 2.3.1.26
   palmitoyl-CoA + diglyceride (1-16:1, 2-18:1) => CoA + triglyceride (1-16:1, 2-18:1, 3-16:0)  (endoplasmic reticulum membrane)
   Genes: A0A0L8RCT6_SACEU or A0A0L8RME6_SACEU or A0A0L8RBC1_SACEU

38. diacylglycerol acyltransferase (1-18:0, 2-16:1, 3-16:0), ER membrane (r_2372), EC 2.3.1.20, 2.3.1.22, 2.3.1.26
   palmitoyl-CoA + diglyceride (1-18:0, 2-16:1) => CoA + triglyceride (1-18:0, 2-16:1, 3-16:0)  (endoplasmic reticulum membrane)
   Genes: A0A0L8RCT6_SACEU or A0A0L8RME6_SACEU or A0A0L8RBC1_SACEU

39. diacylglycerol acyltransferase (1-18:0, 2-18:1, 3-16:0), ER membrane (r_2373), EC 2.3.1.20, 2.3.1.22, 2.3.1.26
   palmitoyl-CoA + diglyceride (1-18:0, 2-18:1) => CoA + triglyceride (1-18:0, 2-18:1, 3-16:0)  (endoplasmic reticulum membrane)
   Genes: A0A0L8RCT6_SACEU or A0A0L8RME6_SACEU or A0A0L8RBC1_SACEU

40. diacylglycerol acyltransferase (1-18:1, 2-16:1, 3-16:0), ER membrane (r_2374), EC 2.3.1.20, 2.3.1.22, 2.3.1.26
   palmitoyl-CoA + diglyceride (1-18:1, 2-16:1) => CoA + triglyceride (1-18:1, 2-16:1, 3-16:0)  (endoplasmic reticulum membrane)
   Genes: A0A0L8RCT6_SACEU or A0A0L8RME6_SACEU or A0A0L8RBC1_SACEU

41. diacylglycerol acyltransferase (1-18:1, 2-18:1, 3-16:0), ER membrane (r_2375), EC 2.3.1.20, 2.3.1.22, 2.3.1.26
   palmitoyl-CoA + diglyceride (1-18:1, 2-18:1) => CoA + triglyceride (1-18:1, 2-18:1, 3-16:0)  (endoplasmic reticulum membrane)
   Genes: A0A0L8RCT6_SACEU or A0A0L8RME6_SACEU or A0A0L8RBC1_SACEU

42. diacylglycerol acyltransferase (1-16:0, 2-16:1, 3-16:1), ER membrane (r_2376), EC 2.3.1.20, 2.3.1.22, 2.3.1.26
   palmitoleoyl-CoA(4-) + diglyceride (1-16:0, 2-16:1) => CoA + triglyceride (1-16:0, 2-16:1, 3-16:1)  (endoplasmic reticulum membrane)
   Genes: A0A0L8RCT6_SACEU or A0A0L8RME6_SACEU or A0A0L8RBC1_SACEU

43. diacylglycerol acyltransferase (1-16:0, 2-18:1, 3-16:1), ER membrane (r_2377), EC 2.3.1.20, 2.3.1.22, 2.3.1.26
   palmitoleoyl-CoA(4-) + diglyceride (1-16:0, 2-18:1) => CoA + triglyceride (1-16:0, 2-18:1, 3-16:1)  (endoplasmic reticulum membrane)
   Genes: A0A0L8RCT6_SACEU or A0A0L8RME6_SACEU or A0A0L8RBC1_SACEU

44. diacylglycerol acyltransferase (1-16:1, 2-16:1, 3-16:1), ER membrane (r_2378), EC 2.3.1.20, 2.3.1.22, 2.3.1.26
   palmitoleoyl-CoA(4-) + diglyceride (1-16:1, 2-16:1) => CoA + triglyceride (1-16:1, 2-16:1, 3-16:1)  (endoplasmic reticulum membrane)
   Genes: A0A0L8RCT6_SACEU or A0A0L8RME6_SACEU or A0A0L8RBC1_SACEU

45. diacylglycerol acyltransferase (1-16:1, 2-18:1, 3-16:1), ER membrane (r_2379), EC 2.3.1.20, 2.3.1.22, 2.3.1.26
   palmitoleoyl-CoA(4-) + diglyceride (1-16:1, 2-18:1) => CoA + triglyceride (1-16:1, 2-18:1, 3-16:1)  (endoplasmic reticulum membrane)
   Genes: A0A0L8RCT6_SACEU or A0A0L8RME6_SACEU or A0A0L8RBC1_SACEU

46. diacylglycerol acyltransferase (1-18:0, 2-16:1, 3-16:1), ER membrane (r_2380), EC 2.3.1.20, 2.3.1.22, 2.3.1.26
   palmitoleoyl-CoA(4-) + diglyceride (1-18:0, 2-16:1) => CoA + triglyceride (1-18:0, 2-16:1, 3-16:1)  (endoplasmic reticulum membrane)
   Genes: A0A0L8RCT6_SACEU or A0A0L8RME6_SACEU or A0A0L8RBC1_SACEU

47. diacylglycerol acyltransferase (1-18:0, 2-18:1, 3-16:1), ER membrane (r_2381), EC 2.3.1.20, 2.3.1.22, 2.3.1.26
   palmitoleoyl-CoA(4-) + diglyceride (1-18:0, 2-18:1) => CoA + triglyceride (1-18:0, 2-18:1, 3-16:1)  (endoplasmic reticulum membrane)
   Genes: A0A0L8RCT6_SACEU or A0A0L8RME6_SACEU or A0A0L8RBC1_SACEU

48. diacylglycerol acyltransferase (1-18:1, 2-16:1, 3-16:1), ER membrane (r_2382), EC 2.3.1.20, 2.3.1.22, 2.3.1.26
   palmitoleoyl-CoA(4-) + diglyceride (1-18:1, 2-16:1) => CoA + triglyceride (1-18:1, 2-16:1, 3-16:1)  (endoplasmic reticulum membrane)
   Genes: A0A0L8RCT6_SACEU or A0A0L8RME6_SACEU or A0A0L8RBC1_SACEU

49. diacylglycerol acyltransferase (1-18:1, 2-18:1, 3-16:1), ER membrane (r_2383), EC 2.3.1.20, 2.3.1.22, 2.3.1.26
   palmitoleoyl-CoA(4-) + diglyceride (1-18:1, 2-18:1) => CoA + triglyceride (1-18:1, 2-18:1, 3-16:1)  (endoplasmic reticulum membrane)
   Genes: A0A0L8RCT6_SACEU or A0A0L8RME6_SACEU or A0A0L8RBC1_SACEU

50. diacylglycerol acyltransferase (1-16:0, 2-16:1, 3-18:0), ER membrane (r_2384), EC 2.3.1.20, 2.3.1.22, 2.3.1.26
   stearoyl-CoA + diglyceride (1-16:0, 2-16:1) => CoA + triglyceride (1-16:0, 2-16:1, 3-18:0)  (endoplasmic reticulum membrane)
   Genes: A0A0L8RCT6_SACEU or A0A0L8RME6_SACEU or A0A0L8RBC1_SACEU

51. diacylglycerol acyltransferase (1-16:0, 2-18:1, 3-18:0), ER membrane (r_2385), EC 2.3.1.20, 2.3.1.22, 2.3.1.26
   stearoyl-CoA + diglyceride (1-16:0, 2-18:1) => CoA + triglyceride (1-16:0, 2-18:1, 3-18:0)  (endoplasmic reticulum membrane)
   Genes: A0A0L8RCT6_SACEU or A0A0L8RME6_SACEU or A0A0L8RBC1_SACEU

52. diacylglycerol acyltransferase (1-16:1, 2-16:1, 3-18:0), ER membrane (r_2386), EC 2.3.1.20, 2.3.1.22, 2.3.1.26
   stearoyl-CoA + diglyceride (1-16:1, 2-16:1) => CoA + triglyceride (1-16:1, 2-16:1, 3-18:0)  (endoplasmic reticulum membrane)
   Genes: A0A0L8RCT6_SACEU or A0A0L8RME6_SACEU or A0A0L8RBC1_SACEU

53. diacylglycerol acyltransferase (1-16:1, 2-18:1, 3-18:0), ER membrane (r_2387), EC 2.3.1.20, 2.3.1.22, 2.3.1.26
   stearoyl-CoA + diglyceride (1-16:1, 2-18:1) => CoA + triglyceride (1-16:1, 2-18:1, 3-18:0)  (endoplasmic reticulum membrane)
   Genes: A0A0L8RCT6_SACEU or A0A0L8RME6_SACEU or A0A0L8RBC1_SACEU

54. diacylglycerol acyltransferase (1-18:0, 2-16:1, 3-18:0), ER membrane (r_2388), EC 2.3.1.20, 2.3.1.22, 2.3.1.26
   stearoyl-CoA + diglyceride (1-18:0, 2-16:1) => CoA + triglyceride (1-18:0, 2-16:1, 3-18:0)  (endoplasmic reticulum membrane)
   Genes: A0A0L8RCT6_SACEU or A0A0L8RME6_SACEU or A0A0L8RBC1_SACEU

55. diacylglycerol acyltransferase (1-18:0, 2-18:1, 3-18:0), ER membrane (r_2389), EC 2.3.1.20, 2.3.1.22, 2.3.1.26
   stearoyl-CoA + diglyceride (1-18:0, 2-18:1) => CoA + triglyceride (1-18:0, 2-18:1, 3-18:0)  (endoplasmic reticulum membrane)
   Genes: A0A0L8RCT6_SACEU or A0A0L8RME6_SACEU or A0A0L8RBC1_SACEU

56. diacylglycerol acyltransferase (1-18:1, 2-16:1, 3-18:0), ER membrane (r_2390), EC 2.3.1.20, 2.3.1.22, 2.3.1.26
   stearoyl-CoA + diglyceride (1-18:1, 2-16:1) => CoA + triglyceride (1-18:1, 2-16:1, 3-18:0)  (endoplasmic reticulum membrane)
   Genes: A0A0L8RCT6_SACEU or A0A0L8RME6_SACEU or A0A0L8RBC1_SACEU

57. diacylglycerol acyltransferase (1-18:1, 2-18:1, 3-18:0), ER membrane (r_2391), EC 2.3.1.20, 2.3.1.22, 2.3.1.26
   stearoyl-CoA + diglyceride (1-18:1, 2-18:1) => CoA + triglyceride (1-18:1, 2-18:1, 3-18:0)  (endoplasmic reticulum membrane)
   Genes: A0A0L8RCT6_SACEU or A0A0L8RME6_SACEU or A0A0L8RBC1_SACEU

58. diacylglycerol acyltransferase (1-16:0, 2-16:1, 3-18:1), ER membrane (r_2392), EC 2.3.1.20, 2.3.1.22, 2.3.1.26
   oleoyl-CoA + diglyceride (1-16:0, 2-16:1) => CoA + triglyceride (1-16:0, 2-16:1, 3-18:1)  (endoplasmic reticulum membrane)
   Genes: A0A0L8RCT6_SACEU or A0A0L8RME6_SACEU or A0A0L8RBC1_SACEU

59. diacylglycerol acyltransferase (1-16:0, 2-18:1, 3-18:1), ER membrane (r_2393), EC 2.3.1.20, 2.3.1.22, 2.3.1.26
   oleoyl-CoA + diglyceride (1-16:0, 2-18:1) => CoA + triglyceride (1-16:0, 2-18:1, 3-18:1)  (endoplasmic reticulum membrane)
   Genes: A0A0L8RCT6_SACEU or A0A0L8RME6_SACEU or A0A0L8RBC1_SACEU

60. diacylglycerol acyltransferase (1-16:1, 2-16:1, 3-18:1), ER membrane (r_2394), EC 2.3.1.20, 2.3.1.22, 2.3.1.26
   oleoyl-CoA + diglyceride (1-16:1, 2-16:1) => CoA + triglyceride (1-16:1, 2-16:1, 3-18:1)  (endoplasmic reticulum membrane)
   Genes: A0A0L8RCT6_SACEU or A0A0L8RME6_SACEU or A0A0L8RBC1_SACEU

61. diacylglycerol acyltransferase (1-16:1, 2-18:1, 3-18:1), ER membrane (r_2395), EC 2.3.1.20, 2.3.1.22, 2.3.1.26
   oleoyl-CoA + diglyceride (1-16:1, 2-18:1) => CoA + triglyceride (1-16:1, 2-18:1, 3-18:1)  (endoplasmic reticulum membrane)
   Genes: A0A0L8RCT6_SACEU or A0A0L8RME6_SACEU or A0A0L8RBC1_SACEU

62. diacylglycerol acyltransferase (1-18:0, 2-16:1, 3-18:1), ER membrane (r_2396), EC 2.3.1.20, 2.3.1.22, 2.3.1.26
   oleoyl-CoA + diglyceride (1-18:0, 2-16:1) => CoA + triglyceride (1-18:0, 2-16:1, 3-18:1)  (endoplasmic reticulum membrane)
   Genes: A0A0L8RCT6_SACEU or A0A0L8RME6_SACEU or A0A0L8RBC1_SACEU

63. diacylglycerol acyltransferase (1-18:0, 2-18:1, 3-18:1), ER membrane (r_2397), EC 2.3.1.20, 2.3.1.22, 2.3.1.26
   oleoyl-CoA + diglyceride (1-18:0, 2-18:1) => CoA + triglyceride (1-18:0, 2-18:1, 3-18:1)  (endoplasmic reticulum membrane)
   Genes: A0A0L8RCT6_SACEU or A0A0L8RME6_SACEU or A0A0L8RBC1_SACEU

64. diacylglycerol acyltransferase (1-18:1, 2-16:1, 3-18:1), ER membrane (r_2398), EC 2.3.1.20, 2.3.1.22, 2.3.1.26
   oleoyl-CoA + diglyceride (1-18:1, 2-16:1) => CoA + triglyceride (1-18:1, 2-16:1, 3-18:1)  (endoplasmic reticulum membrane)
   Genes: A0A0L8RCT6_SACEU or A0A0L8RME6_SACEU or A0A0L8RBC1_SACEU

65. diacylglycerol acyltransferase (1-18:1, 2-18:1, 3-18:1), ER membrane (r_2399), EC 2.3.1.20, 2.3.1.22, 2.3.1.26
   oleoyl-CoA + diglyceride (1-18:1, 2-18:1) => CoA + triglyceride (1-18:1, 2-18:1, 3-18:1)  (endoplasmic reticulum membrane)
   Genes: A0A0L8RCT6_SACEU or A0A0L8RME6_SACEU or A0A0L8RBC1_SACEU

66. ergosteryl ester hydrolase (16:1), lipid particle (r_3252), EC 3.1.1.13
   ergosteryl palmitoleate + H2O => ergosterol + H+ + palmitoleate  (lipid particle)
   Genes: A0A0L8RE63_SACEU or A0A0L8RE35_SACEU or A0A0L8RG77_SACEU

67. ergosteryl ester hydrolase (18:1), lipid particle (r_3253), EC 3.1.1.13
   H2O + ergosteryl oleate => ergosterol + H+ + oleate  (lipid particle)
   Genes: A0A0L8RE63_SACEU or A0A0L8RE35_SACEU or A0A0L8RG77_SACEU

68. TAG lipase (1-16:0, 2-16:1, 3-16:0), lipid particle (r_3264), EC 3.1.1.-, 3.1.1.3
   triglyceride (1-16:0, 2-16:1, 3-16:0) + H2O => H+ + palmitate + diglyceride (1-16:0, 2-16:1)  (lipid particle)
   Genes: Saccharomyces_eubayanus@Seq_261 or A0A0L8RG41_SACEU or A0A0L8RMN3_SACEU or A0A0L8RDZ1_SACEU or A0A0L8RLX5_SACEU

69. TAG lipase (1-16:0, 2-16:1, 3-16:1), lipid particle (r_3265), EC 3.1.1.-, 3.1.1.3
   triglyceride (1-16:0, 2-16:1, 3-16:1) + H2O => H+ + palmitoleate + diglyceride (1-16:0, 2-16:1)  (lipid particle)
   Genes: Saccharomyces_eubayanus@Seq_261 or A0A0L8RG41_SACEU or A0A0L8RDZ1_SACEU or A0A0L8RLX5_SACEU

70. TAG lipase (1-16:0, 2-16:1, 3-18:0), lipid particle (r_3266), EC 3.1.1.-, 3.1.1.3
   triglyceride (1-16:0, 2-16:1, 3-18:0) + H2O => H+ + stearate + diglyceride (1-16:0, 2-16:1)  (lipid particle)
   Genes: Saccharomyces_eubayanus@Seq_261 or A0A0L8RG41_SACEU or A0A0L8RDZ1_SACEU or A0A0L8RLX5_SACEU

71. TAG lipase (1-16:0, 2-16:1, 3-18:1), lipid particle (r_3267), EC 3.1.1.-, 3.1.1.3
   triglyceride (1-16:0, 2-16:1, 3-18:1) + H2O => H+ + oleate + diglyceride (1-16:0, 2-16:1)  (lipid particle)
   Genes: Saccharomyces_eubayanus@Seq_261 or A0A0L8RG41_SACEU or A0A0L8RDZ1_SACEU or A0A0L8RLX5_SACEU

72. TAG lipase (1-16:1, 2-16:1, 3-16:0), lipid particle (r_3268), EC 3.1.1.-, 3.1.1.3
   triglyceride (1-16:1, 2-16:1, 3-16:0) + H2O => H+ + palmitate + diglyceride (1-16:1, 2-16:1)  (lipid particle)
   Genes: Saccharomyces_eubayanus@Seq_261 or A0A0L8RG41_SACEU or A0A0L8RDZ1_SACEU or A0A0L8RLX5_SACEU

73. TAG lipase (1-16:1, 2-16:1, 3-16:1), lipid particle (r_3269), EC 3.1.1.-, 3.1.1.3
   triglyceride (1-16:1, 2-16:1, 3-16:1) + H2O => H+ + palmitoleate + diglyceride (1-16:1, 2-16:1)  (lipid particle)
   Genes: Saccharomyces_eubayanus@Seq_261 or A0A0L8RG41_SACEU or A0A0L8RDZ1_SACEU or A0A0L8RLX5_SACEU

74. TAG lipase (1-16:1, 2-16:1, 3-18:0), lipid particle (r_3270), EC 3.1.1.-, 3.1.1.3
   triglyceride (1-16:1, 2-16:1, 3-18:0) + H2O => H+ + stearate + diglyceride (1-16:1, 2-16:1)  (lipid particle)
   Genes: Saccharomyces_eubayanus@Seq_261 or A0A0L8RG41_SACEU or A0A0L8RDZ1_SACEU or A0A0L8RLX5_SACEU

75. TAG lipase (1-16:1, 2-16:1, 3-18:1), lipid particle (r_3271), EC 3.1.1.-, 3.1.1.3
   triglyceride (1-16:1, 2-16:1, 3-18:1) + H2O => H+ + oleate + diglyceride (1-16:1, 2-16:1)  (lipid particle)
   Genes: Saccharomyces_eubayanus@Seq_261 or A0A0L8RG41_SACEU or A0A0L8RDZ1_SACEU or A0A0L8RLX5_SACEU

76. TAG lipase (1-18:0, 2-16:1, 3-16:0), lipid particle (r_3272), EC 3.1.1.-, 3.1.1.3
   triglyceride (1-18:0, 2-16:1, 3-16:0) + H2O => H+ + palmitate + diglyceride (1-18:0, 2-16:1)  (lipid particle)
   Genes: Saccharomyces_eubayanus@Seq_261 or A0A0L8RG41_SACEU or A0A0L8RDZ1_SACEU or A0A0L8RLX5_SACEU

77. TAG lipase (1-18:0, 2-16:1, 3-16:1), lipid particle (r_3273), EC 3.1.1.-, 3.1.1.3
   triglyceride (1-18:0, 2-16:1, 3-16:1) + H2O => H+ + palmitoleate + diglyceride (1-18:0, 2-16:1)  (lipid particle)
   Genes: Saccharomyces_eubayanus@Seq_261 or A0A0L8RG41_SACEU or A0A0L8RDZ1_SACEU or A0A0L8RLX5_SACEU

78. TAG lipase (1-18:0, 2-16:1, 3-18:0), lipid particle (r_3274), EC 3.1.1.-, 3.1.1.3
   triglyceride (1-18:0, 2-16:1, 3-18:0) + H2O => H+ + stearate + diglyceride (1-18:0, 2-16:1)  (lipid particle)
   Genes: Saccharomyces_eubayanus@Seq_261 or A0A0L8RG41_SACEU or A0A0L8RDZ1_SACEU or A0A0L8RLX5_SACEU

79. TAG lipase (1-18:0, 2-16:1, 3-18:1), lipid particle (r_3275), EC 3.1.1.-, 3.1.1.3
   triglyceride (1-18:0, 2-16:1, 3-18:1) + H2O => H+ + oleate + diglyceride (1-18:0, 2-16:1)  (lipid particle)
   Genes: Saccharomyces_eubayanus@Seq_261 or A0A0L8RG41_SACEU or A0A0L8RDZ1_SACEU or A0A0L8RLX5_SACEU

80. TAG lipase (1-18:1, 2-16:1, 3-16:0), lipid particle (r_3276), EC 3.1.1.-, 3.1.1.3
   triglyceride (1-18:1, 2-16:1, 3-16:0) + H2O => H+ + palmitate + diglyceride (1-18:1, 2-16:1)  (lipid particle)
   Genes: Saccharomyces_eubayanus@Seq_261 or A0A0L8RG41_SACEU or A0A0L8RDZ1_SACEU or A0A0L8RLX5_SACEU

81. TAG lipase (1-18:1, 2-16:1, 3-16:1), lipid particle (r_3277), EC 3.1.1.-, 3.1.1.3
   triglyceride (1-18:1, 2-16:1, 3-16:1) + H2O => H+ + palmitoleate + diglyceride (1-18:1, 2-16:1)  (lipid particle)
   Genes: Saccharomyces_eubayanus@Seq_261 or A0A0L8RG41_SACEU or A0A0L8RDZ1_SACEU or A0A0L8RLX5_SACEU

82. TAG lipase (1-18:1, 2-16:1, 3-18:0), lipid particle (r_3278), EC 3.1.1.-, 3.1.1.3
   triglyceride (1-18:1, 2-16:1, 3-18:0) + H2O => H+ + stearate + diglyceride (1-18:1, 2-16:1)  (lipid particle)
   Genes: Saccharomyces_eubayanus@Seq_261 or A0A0L8RG41_SACEU or A0A0L8RDZ1_SACEU or A0A0L8RLX5_SACEU

83. TAG lipase (1-18:1, 2-16:1, 3-18:1), lipid particle (r_3279), EC 3.1.1.-, 3.1.1.3
   triglyceride (1-18:1, 2-16:1, 3-18:1) + H2O => H+ + oleate + diglyceride (1-18:1, 2-16:1)  (lipid particle)
   Genes: Saccharomyces_eubayanus@Seq_261 or A0A0L8RG41_SACEU or A0A0L8RDZ1_SACEU or A0A0L8RLX5_SACEU

84. TAG lipase (1-16:0, 2-18:1, 3-16:0), lipid particle (r_3280), EC 3.1.1.-, 3.1.1.3
   triglyceride (1-16:0, 2-18:1, 3-16:0) + H2O => H+ + palmitate + diglyceride (1-16:0, 2-18:1)  (lipid particle)
   Genes: Saccharomyces_eubayanus@Seq_261 or A0A0L8RG41_SACEU or A0A0L8RDZ1_SACEU or A0A0L8RLX5_SACEU

85. TAG lipase (1-16:0, 2-18:1, 3-16:1), lipid particle (r_3281), EC 3.1.1.-, 3.1.1.3
   triglyceride (1-16:0, 2-18:1, 3-16:1) + H2O => H+ + palmitoleate + diglyceride (1-16:0, 2-18:1)  (lipid particle)
   Genes: Saccharomyces_eubayanus@Seq_261 or A0A0L8RG41_SACEU or A0A0L8RDZ1_SACEU or A0A0L8RLX5_SACEU

86. TAG lipase (1-16:0, 2-18:1, 3-18:0), lipid particle (r_3282), EC 3.1.1.-, 3.1.1.3
   triglyceride (1-16:0, 2-18:1, 3-18:0) + H2O => H+ + stearate + diglyceride (1-16:0, 2-18:1)  (lipid particle)
   Genes: Saccharomyces_eubayanus@Seq_261 or A0A0L8RG41_SACEU or A0A0L8RDZ1_SACEU or A0A0L8RLX5_SACEU

87. TAG lipase (1-16:0, 2-18:1, 3-18:1), lipid particle (r_3283), EC 3.1.1.-, 3.1.1.3
   triglyceride (1-16:0, 2-18:1, 3-18:1) + H2O => H+ + oleate + diglyceride (1-16:0, 2-18:1)  (lipid particle)
   Genes: Saccharomyces_eubayanus@Seq_261 or A0A0L8RG41_SACEU or A0A0L8RDZ1_SACEU or A0A0L8RLX5_SACEU

88. TAG lipase (1-16:1, 2-18:1, 3-16:0), lipid particle (r_3284), EC 3.1.1.-, 3.1.1.3
   triglyceride (1-16:1, 2-18:1, 3-16:0) + H2O => H+ + palmitate + diglyceride (1-16:1, 2-18:1)  (lipid particle)
   Genes: Saccharomyces_eubayanus@Seq_261 or A0A0L8RG41_SACEU or A0A0L8RDZ1_SACEU or A0A0L8RLX5_SACEU

89. TAG lipase (1-16:1, 2-18:1, 3-16:1), lipid particle (r_3285), EC 3.1.1.-, 3.1.1.3
   triglyceride (1-16:1, 2-18:1, 3-16:1) + H2O => H+ + palmitoleate + diglyceride (1-16:1, 2-18:1)  (lipid particle)
   Genes: Saccharomyces_eubayanus@Seq_261 or A0A0L8RG41_SACEU or A0A0L8RDZ1_SACEU or A0A0L8RLX5_SACEU

90. TAG lipase (1-16:1, 2-18:1, 3-18:0), lipid particle (r_3286), EC 3.1.1.-, 3.1.1.3
   triglyceride (1-16:1, 2-18:1, 3-18:0) + H2O => H+ + stearate + diglyceride (1-16:1, 2-18:1)  (lipid particle)
   Genes: Saccharomyces_eubayanus@Seq_261 or A0A0L8RG41_SACEU or A0A0L8RDZ1_SACEU or A0A0L8RLX5_SACEU

91. TAG lipase (1-16:1, 2-18:1, 3-18:1), lipid particle (r_3287), EC 3.1.1.-, 3.1.1.3
   triglyceride (1-16:1, 2-18:1, 3-18:1) + H2O => H+ + oleate + diglyceride (1-16:1, 2-18:1)  (lipid particle)
   Genes: Saccharomyces_eubayanus@Seq_261 or A0A0L8RG41_SACEU or A0A0L8RDZ1_SACEU or A0A0L8RLX5_SACEU

92. TAG lipase (1-18:0, 2-18:1, 3-16:0), lipid particle (r_3288), EC 3.1.1.-, 3.1.1.3
   triglyceride (1-18:0, 2-18:1, 3-16:0) + H2O => H+ + palmitate + diglyceride (1-18:0, 2-18:1)  (lipid particle)
   Genes: Saccharomyces_eubayanus@Seq_261 or A0A0L8RG41_SACEU or A0A0L8RDZ1_SACEU or A0A0L8RLX5_SACEU

93. TAG lipase (1-18:0, 2-18:1, 3-16:1), lipid particle (r_3289), EC 3.1.1.-, 3.1.1.3
   triglyceride (1-18:0, 2-18:1, 3-16:1) + H2O => H+ + palmitoleate + diglyceride (1-18:0, 2-18:1)  (lipid particle)
   Genes: Saccharomyces_eubayanus@Seq_261 or A0A0L8RG41_SACEU or A0A0L8RDZ1_SACEU or A0A0L8RLX5_SACEU

94. TAG lipase (1-18:0, 2-18:1, 3-18:0), lipid particle (r_3290), EC 3.1.1.-, 3.1.1.3
   triglyceride (1-18:0, 2-18:1, 3-18:0) + H2O => H+ + stearate + diglyceride (1-18:0, 2-18:1)  (lipid particle)
   Genes: Saccharomyces_eubayanus@Seq_261 or A0A0L8RG41_SACEU or A0A0L8RDZ1_SACEU or A0A0L8RLX5_SACEU

95. TAG lipase (1-18:0, 2-18:1, 3-18:1), lipid particle (r_3291), EC 3.1.1.-, 3.1.1.3
   triglyceride (1-18:0, 2-18:1, 3-18:1) + H2O => H+ + oleate + diglyceride (1-18:0, 2-18:1)  (lipid particle)
   Genes: Saccharomyces_eubayanus@Seq_261 or A0A0L8RG41_SACEU or A0A0L8RDZ1_SACEU or A0A0L8RLX5_SACEU

96. TAG lipase (1-18:1, 2-18:1, 3-16:0), lipid particle (r_3292), EC 3.1.1.-, 3.1.1.3
   triglyceride (1-18:1, 2-18:1, 3-16:0) + H2O => H+ + palmitate + diglyceride (1-18:1, 2-18:1)  (lipid particle)
   Genes: Saccharomyces_eubayanus@Seq_261 or A0A0L8RG41_SACEU or A0A0L8RDZ1_SACEU or A0A0L8RLX5_SACEU

97. TAG lipase (1-18:1, 2-18:1, 3-16:1), lipid particle (r_3293), EC 3.1.1.-, 3.1.1.3
   triglyceride (1-18:1, 2-18:1, 3-16:1) + H2O => H+ + palmitoleate + diglyceride (1-18:1, 2-18:1)  (lipid particle)
   Genes: Saccharomyces_eubayanus@Seq_261 or A0A0L8RG41_SACEU or A0A0L8RDZ1_SACEU or A0A0L8RLX5_SACEU

98. TAG lipase (1-18:1, 2-18:1, 3-18:0), lipid particle (r_3294), EC 3.1.1.-, 3.1.1.3
   triglyceride (1-18:1, 2-18:1, 3-18:0) + H2O => H+ + stearate + diglyceride (1-18:1, 2-18:1)  (lipid particle)
   Genes: Saccharomyces_eubayanus@Seq_261 or A0A0L8RG41_SACEU or A0A0L8RDZ1_SACEU or A0A0L8RLX5_SACEU

99. TAG lipase (1-18:1, 2-18:1, 3-18:1), lipid particle (r_3295), EC 3.1.1.-, 3.1.1.3
   triglyceride (1-18:1, 2-18:1, 3-18:1) + H2O => H+ + oleate + diglyceride (1-18:1, 2-18:1)  (lipid particle)
   Genes: Saccharomyces_eubayanus@Seq_261 or A0A0L8RG41_SACEU or A0A0L8RDZ1_SACEU or A0A0L8RLX5_SACEU

100. PC phospholipase A2 (1-16:0, 2-16:1), lipid particle (r_3316), EC 3.1.1.3
   H2O + phosphatidylcholine (1-16:0, 2-16:1) => H+ + palmitoleate + 1-acylglycerophosphocholine (16:0)  (lipid particle)
   Genes: Saccharomyces_eubayanus@Seq_261 or A0A0L8RG41_SACEU

101. PC phospholipase A2 (1-16:1, 2-16:1), lipid particle (r_3317), EC 3.1.1.3
   H2O + phosphatidylcholine (1-16:1, 2-16:1) => H+ + palmitoleate + 1-acylglycerophosphocholine (16:1)  (lipid particle)
   Genes: Saccharomyces_eubayanus@Seq_261 or A0A0L8RG41_SACEU

102. PC phospholipase A2 (1-18:0, 2-16:1), lipid particle (r_3318), EC 3.1.1.3
   H2O + phosphatidylcholine (1-18:0, 2-16:1) => H+ + palmitoleate + 1-acylglycerophosphocholine (18:0)  (lipid particle)
   Genes: Saccharomyces_eubayanus@Seq_261 or A0A0L8RG41_SACEU

103. PC phospholipase A2 (1-18:1, 2-16:1), lipid particle (r_3319), EC 3.1.1.3
   H2O + phosphatidylcholine (1-18:1, 2-16:1) => H+ + palmitoleate + 1-acylglycerophosphocholine (18:1)  (lipid particle)
   Genes: Saccharomyces_eubayanus@Seq_261 or A0A0L8RG41_SACEU

104. PC phospholipase A2 (1-16:0, 2-18:1), lipid particle (r_3320), EC 3.1.1.3
   H2O + phosphatidylcholine (1-16:0, 2-18:1) => H+ + oleate + 1-acylglycerophosphocholine (16:0)  (lipid particle)
   Genes: Saccharomyces_eubayanus@Seq_261 or A0A0L8RG41_SACEU

105. PC phospholipase A2 (1-16:1, 2-18:1), lipid particle (r_3321), EC 3.1.1.3
   H2O + phosphatidylcholine (1-16:1, 2-18:1) => H+ + oleate + 1-acylglycerophosphocholine (16:1)  (lipid particle)
   Genes: Saccharomyces_eubayanus@Seq_261 or A0A0L8RG41_SACEU

106. PC phospholipase A2 (1-18:0, 2-18:1), lipid particle (r_3322), EC 3.1.1.3
   H2O + phosphatidylcholine (1-18:0, 2-18:1) => H+ + oleate + 1-acylglycerophosphocholine (18:0)  (lipid particle)
   Genes: Saccharomyces_eubayanus@Seq_261 or A0A0L8RG41_SACEU

107. PC phospholipase A2 (1-18:1, 2-18:1), lipid particle (r_3323), EC 3.1.1.3
   H2O + phosphatidylcholine (1-18:1, 2-18:1) => H+ + oleate + 1-acylglycerophosphocholine (18:1)  (lipid particle)
   Genes: Saccharomyces_eubayanus@Seq_261 or A0A0L8RG41_SACEU

108. PE phospholipase A2 (1-16:0, 2-16:1), lipid particle (r_3324), EC 3.1.1.3
   H2O + phosphatidylethanolamine (1-16:0, 2-16:1) => H+ + palmitoleate + 1-acylglycerophosphoethanolamine (16:0)  (lipid particle)
   Genes: Saccharomyces_eubayanus@Seq_261 or A0A0L8RG41_SACEU

109. PE phospholipase A2 (1-16:1, 2-16:1), lipid particle (r_3325), EC 3.1.1.3
   H2O + phosphatidylethanolamine (1-16:1, 2-16:1) => H+ + palmitoleate + 1-acylglycerophosphoethanolamine (16:1)  (lipid particle)
   Genes: Saccharomyces_eubayanus@Seq_261 or A0A0L8RG41_SACEU

110. PE phospholipase A2 (1-18:0, 2-16:1), lipid particle (r_3326), EC 3.1.1.3
   H2O + phosphatidylethanolamine (1-18:0, 2-16:1) => H+ + palmitoleate + 1-acylglycerophosphoethanolamine (18:0)  (lipid particle)
   Genes: Saccharomyces_eubayanus@Seq_261 or A0A0L8RG41_SACEU

111. PE phospholipase A2 (1-18:1, 2-16:1), lipid particle (r_3327), EC 3.1.1.3
   H2O + phosphatidylethanolamine (1-18:1, 2-16:1) => H+ + palmitoleate + 1-acylglycerophosphoethanolamine (18:1)  (lipid particle)
   Genes: Saccharomyces_eubayanus@Seq_261 or A0A0L8RG41_SACEU

112. PE phospholipase A2 (1-16:0, 2-18:1), lipid particle (r_3328), EC 3.1.1.3
   H2O + phosphatidylethanolamine (1-16:0, 2-18:1) => H+ + oleate + 1-acylglycerophosphoethanolamine (16:0)  (lipid particle)
   Genes: Saccharomyces_eubayanus@Seq_261 or A0A0L8RG41_SACEU

113. PE phospholipase A2 (1-16:1, 2-18:1), lipid particle (r_3329), EC 3.1.1.3
   H2O + phosphatidylethanolamine (1-16:1, 2-18:1) => H+ + oleate + 1-acylglycerophosphoethanolamine (16:1)  (lipid particle)
   Genes: Saccharomyces_eubayanus@Seq_261 or A0A0L8RG41_SACEU

114. PE phospholipase A2 (1-18:0, 2-18:1), lipid particle (r_3330), EC 3.1.1.3
   H2O + phosphatidylethanolamine (1-18:0, 2-18:1) => H+ + oleate + 1-acylglycerophosphoethanolamine (18:0)  (lipid particle)
   Genes: Saccharomyces_eubayanus@Seq_261 or A0A0L8RG41_SACEU

115. PE phospholipase A2 (1-18:1, 2-18:1), lipid particle (r_3331), EC 3.1.1.3
   H2O + phosphatidylethanolamine (1-18:1, 2-18:1) => H+ + oleate + 1-acylglycerophosphoethanolamine (18:1)  (lipid particle)
   Genes: Saccharomyces_eubayanus@Seq_261 or A0A0L8RG41_SACEU

Genes: A0A0L8RCT6_SACEU, A0A0L8RME6_SACEU, A0A0L8RBT3_SACEU, A0A0L8RD29_SACEU, A0A0L8RJ83_SACEU, A0A0L8RF24_SACEU, A0A0L8RJD9_SACEU, A0A0L8RE99_SACEU, A0A0L8RDT4_SACEU, A0A0L8RJ03_SACEU, A0A0L8RBD7_SACEU, A0A0L8RI31_SACEU, A0A0L8RJ09_SACEU, A0A0L8RD23_SACEU, A0A0L8RJN1_SACEU, A0A0L8RIH7_SACEU, Saccharomyces_eubayanus@Seq_261, A0A0L8RG41_SACEU, A0A0L8RLC1_SACEU, A0A0L8RBC1_SACEU, A0A0L8RE63_SACEU, A0A0L8RE35_SACEU, A0A0L8RG77_SACEU, A0A0L8RMN3_SACEU, A0A0L8RDZ1_SACEU, A0A0L8RLX5_SACEU